Biotin biosynthesis in Flavobacterium cupreum

Class: Cofactor biosynthesis. Proteins placed by automatic annotation (unreviewed entries).

Sub-pathway: 7,8-diaminononanoate from 8-amino-7-oxononanoate (SAM route)
Step 1 of 1: adenosylmethionine--8-amino-7-oxononanoate transaminase (EC 2.6.1.62). Genes: bioA (D0817_13995, A0A434A5Q7)
  (8S)-8-amino-7-oxononanoate + S-adenosyl-L-methionine = S-adenosyl-4-methylsulfanyl-2-oxobutanoate + (7R,8S)-7,8-diammoniononanoate [RHEA:16861]

Sub-pathway: biotin from 7,8-diaminononanoate
Step 1 of 2: dethiobiotin synthase (EC 6.3.3.3). Genes: bioD (D0817_13990, A0A434A5Q0)
  (7R,8S)-7,8-diammoniononanoate + CO2 + ATP = (4R,5S)-dethiobiotin + ADP + phosphate + 3 H(+) [RHEA:15805]
  (7R,8S)-8-amino-7-(carboxyamino)nonanoate + ATP = (4R,5S)-dethiobiotin + ADP + phosphate + H(+) [RHEA:63684]
Step 2 of 2: biotin synthase (EC 2.8.1.6). Genes: bioB (D0817_14040, A0A434A5R2)
  (4R,5S)-dethiobiotin + (sulfur carrier)-SH + 2 reduced [2Fe-2S]-[ferredoxin] + 2 S-adenosyl-L-methionine = (sulfur carrier)-H + biotin + 2 5'-deoxyadenosine + 2 L-methionine + 2 oxidized [2Fe-2S]-[ferredoxin] [RHEA:22060]
